Transport, Inner Membrane in Shewanella loihica PV 4
Subsystem of EMBL GEMs Shewanella loihica PV 4, a genome-scale metabolic model of Shewanella loihica PV 4. It holds 154 reactions and 54 genes.
The model file names no subsystems; reactions are grouped by the subsystem or pathway that their identifiers have in BiGG, VMH, KEGG or MetaCyc, so a group may be only a fragment of its pathway.

reaction | equation | compartment | EC | gene rule | PMID
12DGR161tipp: 1,2 diacylglycerol transport via flipping (periplasm to cytoplasm, n-C16:1) | 1,2-Diacyl-sn-glycerol (dihexadec-9-enoyl, n-C16:1) [periplasm] => 1,2-Diacyl-sn-glycerol (dihexadec-9-enoyl, n-C16:1) [cytosol] | several | - | - | -
2AGPA120tipp: 2-Acyl-sn-glycero-3-phosphatidate (n-C12:0) transporter via facilitated diffusion (periplasm) | 2-dodecanoyl-sn-glycerol 3-phosphate [periplasm] => 2-dodecanoyl-sn-glycerol 3-phosphate [cytosol] | several | - | - | -
2AGPA140tipp: 2-Acyl-sn-glycero-3-phosphatidate (n-C14:0) transporter via facilitated diffusion (periplasm) | 2-tetradecanoyl-sn-glycerol 3-phosphate [periplasm] => 2-tetradecanoyl-sn-glycerol 3-phosphate [cytosol] | several | - | - | -
2AGPA141tipp: 2-Acyl-sn-glycero-3-phosphatidate (n-C14:1) transporter via facilitated diffusion (periplasm) | 2-tetradec-7-enoyl-sn-glycerol 3-phosphate [periplasm] => 2-tetradec-7-enoyl-sn-glycerol 3-phosphate [cytosol] | several | - | - | -
2AGPA160tipp: 2-Acyl-sn-glycero-3-phosphatidate (n-C16:0) transporter via facilitated diffusion (periplasm) | 2-hexadecanoyl-sn-glycerol 3-phosphate [periplasm] => 2-hexadecanoyl-sn-glycerol 3-phosphate [cytosol] | several | - | - | -
2AGPA161tipp: 2-Acyl-sn-glycero-3-phosphatidate (n-C16:1) transporter via facilitated diffusion (periplasm) | 2-hexadec-9-enoyl-sn-glycerol 3-phosphate [periplasm] => 2-hexadec-9-enoyl-sn-glycerol 3-phosphate [cytosol] | several | - | - | -
2AGPA180tipp: 2-Acyl-sn-glycero-3-phosphatidate (n-C18:0) transporter via facilitated diffusion (periplasm) | 2-octadecanoyl-sn-glycerol 3-phosphate [periplasm] => 2-octadecanoyl-sn-glycerol 3-phosphate [cytosol] | several | - | - | -
2AGPA181tipp: 2-Acyl-sn-glycero-3-phosphatidate (n-C18:1) transporter via facilitated diffusion (periplasm) | 2-octadec-11-enoyl-sn-glycerol 3-phosphate [periplasm] => 2-octadec-11-enoyl-sn-glycerol 3-phosphate [cytosol] | several | - | - | -
2AGPE120tipp: 2-Acyl-sn-glycero-3-phosphoethanolamine (n-C12:0) transporter via facilitated diffusion (periplasm) | 2-Acyl-sn-glycero-3-phosphoethanolamine (n-C12:0) [periplasm] => 2-Acyl-sn-glycero-3-phosphoethanolamine (n-C12:0) [cytosol] | several | - | - | -
2AGPE140tipp: 2-Acyl-sn-glycero-3-phosphoethanolamine (n-C14:0) transporter via facilitated diffusion (periplasm) | 2-Acyl-sn-glycero-3-phosphoethanolamine (n-C14:0) [periplasm] => 2-Acyl-sn-glycero-3-phosphoethanolamine (n-C14:0) [cytosol] | several | - | - | -
2AGPE141tipp: 2-Acyl-sn-glycero-3-phosphoethanolamine (n-C14:1) transporter via facilitated diffusion (periplasm) | 2-Acyl-sn-glycero-3-phosphoethanolamine (n-C14:1) [periplasm] => 2-Acyl-sn-glycero-3-phosphoethanolamine (n-C14:1) [cytosol] | several | - | - | -
2AGPE160tipp: 2-Acyl-sn-glycero-3-phosphoethanolamine (n-C16:0) transporter via facilitated diffusion (periplasm) | 2-Acyl-sn-glycero-3-phosphoethanolamine (n-C16:0) [periplasm] => 2-Acyl-sn-glycero-3-phosphoethanolamine (n-C16:0) [cytosol] | several | - | - | -
2AGPE161tipp: 2-Acyl-sn-glycero-3-phosphoethanolamine (n-C16:1) transporter via facilitated diffusion (periplasm) | 2-Acyl-sn-glycero-3-phosphoethanolamine (n-C16:1) [periplasm] => 2-Acyl-sn-glycero-3-phosphoethanolamine (n-C16:1) [cytosol] | several | - | - | -
2AGPE180tipp: 2-Acyl-sn-glycero-3-phosphoethanolamine (n-C18:0) transporter via facilitated diffusion (periplasm) | 2-Acyl-sn-glycero-3-phosphoethanolamine (n-C18:0) [periplasm] => 2-Acyl-sn-glycero-3-phosphoethanolamine (n-C18:0) [cytosol] | several | - | - | -
2AGPE181tipp: 2-Acyl-sn-glycero-3-phosphoethanolamine (n-C18:1) transporter via facilitated diffusion (periplasm) | 2-Acyl-sn-glycero-3-phosphoethanolamine (n-C18:1) [periplasm] => 2-Acyl-sn-glycero-3-phosphoethanolamine (n-C18:1) [cytosol] | several | - | - | -
2AGPG120tipp: 2-Acyl-sn-glycero-3-phosphoglycerol (n-C12:0) transporter via facilitated diffusion (periplasm) | 2-Acyl-sn-glycero-3-phosphoglycerol (n-C12:0) [periplasm] => 2-Acyl-sn-glycero-3-phosphoglycerol (n-C12:0) [cytosol] | several | - | - | -
2AGPG140tipp: 2-Acyl-sn-glycero-3-phosphoglycerol (n-C14:0) transporter via facilitated diffusion (periplasm) | 2-Acyl-sn-glycero-3-phosphoglycerol (n-C14:0) [periplasm] => 2-Acyl-sn-glycero-3-phosphoglycerol (n-C14:0) [cytosol] | several | - | - | -
2AGPG141tipp: 2-Acyl-sn-glycero-3-phosphoglycerol (n-C14:1) transporter via facilitated diffusion (periplasm) | 2-Acyl-sn-glycero-3-phosphoglycerol (n-C14:1) [periplasm] => 2-Acyl-sn-glycero-3-phosphoglycerol (n-C14:1) [cytosol] | several | - | - | -
2AGPG160tipp: 2-Acyl-sn-glycero-3-phosphoglycerol (n-C16:0) transporter via facilitated diffusion (periplasm) | 2-Acyl-sn-glycero-3-phosphoglycerol (n-C16:0) [periplasm] => 2-Acyl-sn-glycero-3-phosphoglycerol (n-C16:0) [cytosol] | several | - | - | -
2AGPG161tipp: 2-Acyl-sn-glycero-3-phosphoglycerol (n-C16:1) transporter via facilitated diffusion (periplasm) | 2-Acyl-sn-glycero-3-phosphoglycerol (n-C16:1) [periplasm] => 2-Acyl-sn-glycero-3-phosphoglycerol (n-C16:1) [cytosol] | several | - | - | -
2AGPG180tipp: 2-Acyl-sn-glycero-3-phosphoglycerol (n-C18:0) transporter via facilitated diffusion (periplasm) | 2-Acyl-sn-glycero-3-phosphoglycerol (n-C18:0) [periplasm] => 2-Acyl-sn-glycero-3-phosphoglycerol (n-C18:0) [cytosol] | several | - | - | -
2AGPG181tipp: 2-Acyl-sn-glycero-3-phosphoglycerol (n-C18:1) transporter via facilitated diffusion (periplasm) | 2-Acyl-sn-glycero-3-phosphoglycerol (n-C18:1) [periplasm] => 2-Acyl-sn-glycero-3-phosphoglycerol (n-C18:1) [cytosol] | several | - | - | -
2PGt6pp: D Glycerate 2 phosphate phosphate antiporter periplasm | Phosphate [cytosol] + D-Glycerate 2-phosphate [periplasm] => D-Glycerate 2-phosphate [cytosol] + Phosphate [periplasm] | several | - | - | -
3_4DHBZ1t_pp: 3,4DHBZ1t LPAREN pp RPAREN | H+ [periplasm] + 3,4-Dihydroxybenzoate [periplasm] <=> H+ [cytosol] + 3,4-Dihydroxybenzoate [cytosol] | several | - | - | -
3MBt2pp: H+/Isovalerate symport (periplasm) | H+ [periplasm] + 3-Methylbutanoic acid [periplasm] => H+ [cytosol] + 3-Methylbutanoic acid [cytosol] | several | - | WP_011866168.1 | -
3MBt4pp: Na+/Isovalerate symport (periplasm) | Sodium [periplasm] + 3-Methylbutanoic acid [periplasm] => Sodium [cytosol] + 3-Methylbutanoic acid [cytosol] | several | - | WP_011866168.1 | -
3OXOADPt_pp: 3OXOADPt LPAREN pp RPAREN | H+ [periplasm] + 3-Oxoadipate [periplasm] <=> H+ [cytosol] + 3-Oxoadipate [cytosol] | several | - | - | -
3PGt6pp: 3 Phospho D glycerate phosphate antiporter periplasm | Phosphate [cytosol] + 3-Phospho-D-glycerate [periplasm] => 3-Phospho-D-glycerate [cytosol] + Phosphate [periplasm] | several | - | - | -
4HOXPACt2pp: 4 hydroxyphenylacetate transport in via proton symport periplasm | H+ [periplasm] + 4-Hydroxyphenylacetate [periplasm] => H+ [cytosol] + 4-Hydroxyphenylacetate [cytosol] | several | - | WP_011865972.1 | -
4HTHRtrpp: 4-hydroxy-L-threonine transport | H+ [periplasm] + 4-Hydroxy-L-threonine [periplasm] <=> 4-Hydroxy-L-threonine [cytosol] + H+ [cytosol] | several | - | - | -
5MTRtpp: 5-Methylthio-D-ribose transport via proton symport (periplasm) | 5-Methylthio-D-ribose [cytosol] + H+ [cytosol] => 5-Methylthio-D-ribose [periplasm] + H+ [periplasm] | several | - | - | -
ACACt2pp: Acetoacetate transport via proton symport  (periplasm) | Acetoacetate [periplasm] + H+ [periplasm] <=> Acetoacetate [cytosol] + H+ [cytosol] | several | - | WP_011866884.1 | -
ACALDtpp: Acetaldehyde reversible transport (periplasm) | Acetaldehyde [periplasm] <=> Acetaldehyde [cytosol] | several | - | none (spontaneous) | -
ACGAptspp: N-Acetyl-D-glucosamine transport via PEP:Pyr PTS  (periplasm) | Phosphoenolpyruvate [cytosol] + N-Acetyl-D-glucosamine [periplasm] => N-Acetyl-D-glucosamine 6-phosphate [cytosol] + Pyruvate [cytosol] | several | - | (WP_011865662.1 and WP_011865664.1 and WP_011866438.1) or (WP_011865662.1 and WP_011865663.1 and WP_011865664.1 and WP_011866438.1) | -
PYRt2rpp: Pyruvate reversible transport via proton symport (periplasm) | H+ [periplasm] + Pyruvate [periplasm] <=> H+ [cytosol] + Pyruvate [cytosol] | several | - | WP_011866168.1 | -
ACONCtupp: Cisaconitate transport periplasm | Cis-Aconitate [periplasm] => Cis-Aconitate [cytosol] | several | - | - | -
ACSERtpp: O-Acetyl-L-serine export via facilitated transport | O-Acetyl-L-serine [cytosol] => O-Acetyl-L-serine [periplasm] | several | - | WP_011865483.1 or WP_011866905.1 | -
ACt2rpp: Acetate reversible transport via proton symport (periplasm) | Acetate [periplasm] + H+ [periplasm] <=> Acetate [cytosol] + H+ [cytosol] | several | - | WP_011866168.1 | -
ACt4pp: Na+/Acetate symport (periplasm) | Acetate [periplasm] + Sodium [periplasm] <=> Acetate [cytosol] + Sodium [cytosol] | several | - | WP_011866168.1 | -
ADEt2rpp: Adenine transport via proton symport (reversible) (periplasm) | Adenine [periplasm] + H+ [periplasm] <=> Adenine [cytosol] + H+ [cytosol] | several | - | WP_011866646.1 | -
ALAt2pp: L-alanine transport in via proton symport (periplasm) | L-Alanine [periplasm] + H+ [periplasm] => L-Alanine [cytosol] + H+ [cytosol] | several | - | - | -
ASO3t4pp: Arsenite transporter via sodium antiport (periplasm) | Arsenite [cytosol] + Sodium [periplasm] => Sodium [cytosol] + Arsenite [periplasm] | several | - | WP_011864224.1 | -
ASPt2pp: L-aspartate transport in via proton symport (periplasm) | L-Aspartate [periplasm] + H+ [periplasm] => L-Aspartate [cytosol] + H+ [cytosol] | several | - | WP_041406394.1 | -
BUTt2rpp: Butyrate transport via proton symport, reversible (periplasm) | Butyrate (n-C4:0) [periplasm] + H+ [periplasm] <=> Butyrate (n-C4:0) [cytosol] + H+ [cytosol] | several | - | WP_011866168.1 or WP_011866884.1 | -
BUTt4pp: Butyrate transport via sodium symport (periplasm) | Butyrate (n-C4:0) [periplasm] + Sodium [periplasm] => Butyrate (n-C4:0) [cytosol] + Sodium [cytosol] | several | - | WP_011866168.1 | -
CHTBSptspp: Chitobiose transport via PEP:Pyr PTS (periplasm) | Phosphoenolpyruvate [cytosol] + N,N'-diacetylchitobiose [periplasm] => Diacetylchitobiose-6-phosphate [cytosol] + Pyruvate [cytosol] | several | - | WP_011865663.1 | -
CO2tpp: CO2 transporter via diffusion (periplasm) | CO2 [periplasm] <=> CO2 [cytosol] | several | - | none (spontaneous) | -
CRNt2rpp: L-carnitine outward transport (H+ antiport) | L-Carnitine [periplasm] + H+ [periplasm] <=> L-Carnitine [cytosol] + H+ [cytosol] | several | - | - | -
CRNt7pp: Carnitine/butyrobetaine antiporter (periplasm) | Gamma-butyrobetaine [cytosol] + L-Carnitine [periplasm] => L-Carnitine [cytosol] + Gamma-butyrobetaine [periplasm] | several | - | WP_011866473.1 | -
CYSabc2pp: L-cysteine export via ABC system (cytoplasm to periplasm) | ATP [cytosol] + L-Cysteine [cytosol] + H2O [cytosol] => ADP [cytosol] + H+ [cytosol] + Phosphate [cytosol] + L-Cysteine [periplasm] | several | 3.6.3.21 | WP_011864419.1 and WP_011864420.1 | -
CYStpp: L-cysteine export via facilitated transport | L-Cysteine [cytosol] => L-Cysteine [periplasm] | several | - | WP_011865483.1 or WP_011866905.1 | -
DARBt2rpp: D-arabinose transport via proton symport (periplasm) | H+ [periplasm] + D Arabinose [periplasm] => H+ [cytosol] + D Arabinose [cytosol] | several | - | WP_011864729.1 | -
DHAtpp: Dihydroxyacetone transport via facilitated diffusion (periplasm) | Dihydroxyacetone [periplasm] <=> Dihydroxyacetone [cytosol] | several | - | - | -
DRIBtpp: Deoxy D ribose transport via proton symport periplasm | H+ [periplasm] + Deoxyribose [periplasm] <=> H+ [cytosol] + Deoxyribose [cytosol] | several | - | - | -
ETOHtrpp: Ethanol reversible transport via diffusion (periplasm) | Ethanol [periplasm] <=> Ethanol [cytosol] | several | - | none (spontaneous) | -
FACOAL40It2pp: Fatty-acid--CoA ligase (isobutanoate transport via vectoral Co-A coupling) | ATP [cytosol] + CoA [cytosol] + H+ [periplasm] + Isobutyrate [periplasm] => AMP [cytosol] + H+ [cytosol] + Diphosphate [cytosol] + Isobutyryl-CoA [cytosol] | several | - | - | -
FALDtpp: Formaldehyde transport via diffusion (periplasm) | Formaldehyde [periplasm] <=> Formaldehyde [cytosol] | several | - | none (spontaneous) | -
FE2Gabcpp: Iron (II) transport via ABC system (GTP) (periplasm) | GTP [cytosol] + H2O [cytosol] + Fe2+ [periplasm] => Fe2+ [cytosol] + GDP [cytosol] + H+ [cytosol] + Phosphate [cytosol] | several | - | WP_011864373.1 | -
FE3Gabcpp: Iron (III) transport via ABC system (GTP) (periplasm) | GTP [cytosol] + H2O [cytosol] + Fe3+ [periplasm] => Fe3+ [cytosol] + GDP [cytosol] + H+ [cytosol] + Phosphate [cytosol] | several | - | WP_011864373.1 | -
FEENTER2tpp: Enterochelin transport2 via ABC system periplasm | ATP [cytosol] + Enterochelin [cytosol] + H2O [cytosol] => ADP [cytosol] + H+ [cytosol] + Phosphate [cytosol] + Enterochelin [periplasm] | several | - | WP_011864118.1 | -
FOAMtrpp: Formamide transport | Formamide [cytosol] <=> Formamide [periplasm] | several | - | - | -
G3PCabcpp: Sn-glycerol-3-phosphocholine transport via ABC system (periplasm) | ATP [cytosol] + H2O [cytosol] + Sn-Glycero-3-phosphocholine [periplasm] => ADP [cytosol] + Sn-Glycero-3-phosphocholine [cytosol] + H+ [cytosol] + Phosphate [cytosol] | several | - | - | -
G3PIabcpp: Sn-glycerol-3-phosphoethanolamine transport via ABC system (periplasm) | ATP [cytosol] + H2O [cytosol] + Sn-Glycero-3-phospho-1-inositol [periplasm] => ADP [cytosol] + Sn-Glycero-3-phospho-1-inositol [cytosol] + H+ [cytosol] + Phosphate [cytosol] | several | - | - | -
G3PSabcpp: Sn-glycerol-3-phosphoserine transport via ABC system (periplasm) | ATP [cytosol] + H2O [cytosol] + Glycerophosphoserine [periplasm] => ADP [cytosol] + Glycerophosphoserine [cytosol] + H+ [cytosol] + Phosphate [cytosol] | several | - | - | -
GALt2pp: D-galactose transport in via proton symport (periplasm) | D-Galactose [periplasm] + H+ [periplasm] => D-Galactose [cytosol] + H+ [cytosol] | several | - | WP_011866478.1 | -
GLCNt2rpp: D-gluconate transport via proton symport, reversible (periplasm) | D-Gluconate [periplasm] + H+ [periplasm] <=> D-Gluconate [cytosol] + H+ [cytosol] | several | - | WP_011866330.1 | -
GLCptspp: D-glucose transport via PEP:Pyr PTS (periplasm) | Phosphoenolpyruvate [cytosol] + D-Glucose [periplasm] => D-Glucose 6-phosphate [cytosol] + Pyruvate [cytosol] | several | - | (WP_011865662.1 and WP_011865664.1) or (WP_011865662.1 and WP_011865664.1 and WP_011866438.1) or (WP_011865662.1 and WP_011865663.1 and WP_011865664.1 and WP_011866438.1) | -
GLCt2pp: D-glucose transport in via proton symport (periplasm) | D-Glucose [periplasm] + H+ [periplasm] => D-Glucose [cytosol] + H+ [cytosol] | several | - | WP_011866478.1 | -
GLUt2rpp: L-glutamate transport via proton symport, reversible (periplasm) | L-Glutamate [periplasm] + H+ [periplasm] <=> L-Glutamate [cytosol] + H+ [cytosol] | several | - | WP_041406394.1 | -
GLUt4pp: Na+/glutamate symport (periplasm) | L-Glutamate [periplasm] + Sodium [periplasm] => L-Glutamate [cytosol] + Sodium [cytosol] | several | - | WP_011863912.1 | -
GLYBt2pp: Glycine betaine transport via proton symport (periplasm) | Glycine betaine [periplasm] + H+ [periplasm] => Glycine betaine [cytosol] + H+ [cytosol] | several | - | - | -
GLYC2Pabcpp: Sn-Glycerol 2-phosphate transport via ABC system (periplasm) | ATP [cytosol] + H2O [cytosol] + Glycerol 2-phosphate [periplasm] => ADP [cytosol] + Glycerol 2-phosphate [cytosol] + H+ [cytosol] + Phosphate [cytosol] | several | - | - | -
GLYCtpp: Glycerol transport via channel (periplasm) | Glycerol [cytosol] <=> Glycerol [periplasm] | several | - | none (spontaneous) | -
GLYt4pp: Glycine transport in via sodium symport (periplasm) | Glycine [periplasm] + Sodium [periplasm] => Glycine [cytosol] + Sodium [cytosol] | several | - | - | -
GTHRDabc2pp: Glutathione export via ABC system (cytoplasm to periplasm) | ATP [cytosol] + Reduced glutathione [cytosol] + H2O [cytosol] => ADP [cytosol] + H+ [cytosol] + Phosphate [cytosol] + Reduced glutathione [periplasm] | several | - | WP_011864419.1 and WP_011864420.1 | -
H2Otpp: H2O transport via diffusion (periplasm) | H2O [periplasm] <=> H2O [cytosol] | several | - | none (spontaneous) | -
H2St1pp: H2s transport (periplasm) | Hydrogen sulfide [cytosol] => Hydrogen sulfide [periplasm] | several | - | none (spontaneous) | -
HEXt2rpp: Hexanoate transport via proton symport, reversible (periplasm) | H+ [periplasm] + Hexanoate (n-C6:0) [periplasm] <=> H+ [cytosol] + Hexanoate (n-C6:0) [cytosol] | several | - | WP_011866884.1 | -
HOMt2pp: L-homoserineserine efflux via proton symport | L-Homoserine [cytosol] + H+ [periplasm] => H+ [cytosol] + L-Homoserine [periplasm] | several | - | WP_011865954.1 or WP_011867545.1 | -
ICITt_kt: ICITt kt | H+ [periplasm] + Isocitrate [periplasm] <=> H+ [cytosol] + Isocitrate [cytosol] | several | - | - | -
ILEabcpp: L-isoleucine transport via ABC system (periplasm) | ATP [cytosol] + H2O [cytosol] + L-Isoleucine [periplasm] => ADP [cytosol] + H+ [cytosol] + L-Isoleucine [cytosol] + Phosphate [cytosol] | several | - | WP_011866403.1 and WP_011866404.1 and WP_011866405.1 and WP_011866406.1 and WP_011866408.1 | -
ILEt2rpp: L-isoleucine reversible transport via proton symport (periplasm) | H+ [periplasm] + L-Isoleucine [periplasm] <=> H+ [cytosol] + L-Isoleucine [cytosol] | several | - | WP_011864575.1 | -
INOSTt4pp: Na+/myo-inositol symporter (periplasm) | Myo-Inositol [periplasm] + Sodium [periplasm] => Myo-Inositol [cytosol] + Sodium [cytosol] | several | - | WP_011867066.1 | -
K2L4Aabcpp: KDO(2)-lipid IV A transport via ABC system (periplasm) | ATP [cytosol] + H2O [cytosol] + KDO(2)-lipid IV(A) [cytosol] => ADP [cytosol] + H+ [cytosol] + Phosphate [cytosol] + KDO(2)-lipid IV(A) [periplasm] | several | - | WP_011865437.1 or WP_011866883.1 | -
LALADGLUtpp: L-alanyl-D-glutamate transport in via proton symport (periplasm) | L-alanine-D-glutamate [periplasm] + H+ [periplasm] => L-alanine-D-glutamate [cytosol] + H+ [cytosol] | several | - | WP_011865198.1 or WP_041406349.1 | -
LALALGLUtpp: L-alanyl-L-glutamate transport in via proton symport (periplasm) | L-alanine-L-glutamate [periplasm] + H+ [periplasm] => L-alanine-L-glutamate [cytosol] + H+ [cytosol] | several | - | WP_011865198.1 or WP_041406349.1 | -
LEUabcpp: L-leucine transport via ABC system (periplasm) | ATP [cytosol] + H2O [cytosol] + L-Leucine [periplasm] => ADP [cytosol] + H+ [cytosol] + L-Leucine [cytosol] + Phosphate [cytosol] | several | - | WP_011866403.1 and WP_011866404.1 and WP_011866405.1 and WP_011866406.1 and WP_011866408.1 | -
LEUt2rpp: L-leucine reversible transport via proton symport (periplasm) | H+ [periplasm] + L-Leucine [periplasm] <=> H+ [cytosol] + L-Leucine [cytosol] | several | - | WP_011864575.1 | -
LYSt3pp: L-lysine transport out via proton antiport (cytoplasm to periplasm) | L-Lysine [cytosol] + H+ [periplasm] => H+ [cytosol] + L-Lysine [periplasm] | several | - | WP_041406616.1 | -
MEOHtrpp: Methanol reversible transport via diffusion (periplasm) | Methanol [periplasm] <=> Methanol [cytosol] | several | - | none (spontaneous) | -
N2trpp: Nitrogen exchange, diffusion (periplasm) | Nitrogen [periplasm] <=> Nitrogen [cytosol] | several | - | - | -
NACt1pp: Nicotinic acid transport via proton symport  periplasm | H+ [periplasm] + Nicotinate [periplasm] => H+ [cytosol] + Nicotinate [cytosol] | several | - | - | -
NMNPtpp: NMN permease (periplasm) | NMN [periplasm] => NMN [cytosol] | several | - | WP_011865536.1 | -
OAAt2_2pp: Oxaloacetate transport via proton symport 2 H  periplasm | 2 H+ [periplasm] + Oxaloacetate [periplasm] => 2 H+ [cytosol] + Oxaloacetate [cytosol] | several | - | - | -
PA120abcpp: Phosphatidate transport via ABC system (n-C12:0, periplasm) | ATP [cytosol] + H2O [cytosol] + 1,2-didodecanoyl-sn-glycerol 3-phosphate [cytosol] => ADP [cytosol] + H+ [cytosol] + Phosphate [cytosol] + 1,2-didodecanoyl-sn-glycerol 3-phosphate [periplasm] | several | - | WP_011865437.1 or WP_011866883.1 | -
PA140abcpp: Phosphatidate transport via ABC system (n-C14:0, periplasm) | ATP [cytosol] + H2O [cytosol] + 1,2-ditetradecanoyl-sn-glycerol 3-phosphate [cytosol] => ADP [cytosol] + H+ [cytosol] + Phosphate [cytosol] + 1,2-ditetradecanoyl-sn-glycerol 3-phosphate [periplasm] | several | - | WP_011865437.1 or WP_011866883.1 | -
PA141abcpp: Phosphatidate transport via ABC system (n-C14:1, periplasm) | ATP [cytosol] + H2O [cytosol] + 1,2-ditetradec-7-enoyl-sn-glycerol 3-phosphate [cytosol] => ADP [cytosol] + H+ [cytosol] + Phosphate [cytosol] + 1,2-ditetradec-7-enoyl-sn-glycerol 3-phosphate [periplasm] | several | - | WP_011865437.1 or WP_011866883.1 | -
PA160abcpp: Phosphatidate transport via ABC system (n-C16:0, periplasm) | ATP [cytosol] + H2O [cytosol] + 1,2-dihexadecanoyl-sn-glycerol 3-phosphate [cytosol] => ADP [cytosol] + H+ [cytosol] + Phosphate [cytosol] + 1,2-dihexadecanoyl-sn-glycerol 3-phosphate [periplasm] | several | - | WP_011865437.1 or WP_011866883.1 | -
PA161abcpp: Phosphatidate transport via ABC system (n-C16:1, periplasm) | ATP [cytosol] + H2O [cytosol] + 1,2-dihexadec-9-enoyl-sn-glycerol 3-phosphate [cytosol] => ADP [cytosol] + H+ [cytosol] + Phosphate [cytosol] + 1,2-dihexadec-9-enoyl-sn-glycerol 3-phosphate [periplasm] | several | - | WP_011865437.1 or WP_011866883.1 | -
PA180abcpp: Phosphatidate transport via ABC system (n-C18:0, periplasm) | ATP [cytosol] + H2O [cytosol] + 1,2-dioctadecanoyl-sn-glycerol 3-phosphate [cytosol] => ADP [cytosol] + H+ [cytosol] + Phosphate [cytosol] + 1,2-dioctadecanoyl-sn-glycerol 3-phosphate [periplasm] | several | - | WP_011865437.1 or WP_011866883.1 | -
PA181abcpp: Phosphatidate transport via ABC system (n-C18:1, periplasm) | ATP [cytosol] + H2O [cytosol] + 1,2-dioctadec-11-enoyl-sn-glycerol 3-phosphate [cytosol] => ADP [cytosol] + H+ [cytosol] + Phosphate [cytosol] + 1,2-dioctadec-11-enoyl-sn-glycerol 3-phosphate [periplasm] | several | - | WP_011865437.1 or WP_011866883.1 | -
PACt3: Phenylacetic acid transport via sodium symport MSF | Sodium [periplasm] + Phenylacetic acid [periplasm] <=> Sodium [cytosol] + Phenylacetic acid [cytosol] | several | - | - | -
PE120abcpp: Phosphatidylethanolamine transport via ABC system (n-C12:0, periplasm) | ATP [cytosol] + H2O [cytosol] + Phosphatidylethanolamine (didodecanoyl, n-C12:0) [cytosol] => ADP [cytosol] + H+ [cytosol] + Phosphate [cytosol] + Phosphatidylethanolamine (didodecanoyl, n-C12:0) [periplasm] | several | - | WP_011864118.1 or WP_011865437.1 or WP_011866883.1 | -
PE140abcpp: Phosphatidylethanolamine transport via ABC system (n-C14:0, periplasm) | ATP [cytosol] + H2O [cytosol] + Phosphatidylethanolamine (ditetradecanoyl, n-C14:0) [cytosol] => ADP [cytosol] + H+ [cytosol] + Phosphate [cytosol] + Phosphatidylethanolamine (ditetradecanoyl, n-C14:0) [periplasm] | several | - | WP_011865437.1 or WP_011866883.1 | -
PE141abcpp: Phosphatidylethanolamine transport via ABC system (n-C14:1, periplasm) | ATP [cytosol] + H2O [cytosol] + Phosphatidylethanolamine (ditetradec-7-enoyl, n-C14:1) [cytosol] => ADP [cytosol] + H+ [cytosol] + Phosphate [cytosol] + Phosphatidylethanolamine (ditetradec-7-enoyl, n-C14:1) [periplasm] | several | - | WP_011865437.1 or WP_011866883.1 | -
PE160abcpp: Phosphatidylethanolamine transport via ABC system (n-C16:0, periplasm) | ATP [cytosol] + H2O [cytosol] + Phosphatidylethanolamine (dihexadecanoyl, n-C16:0) [cytosol] => ADP [cytosol] + H+ [cytosol] + Phosphate [cytosol] + Phosphatidylethanolamine (dihexadecanoyl, n-C16:0) [periplasm] | several | - | WP_011864118.1 or WP_011865437.1 or WP_011866883.1 | -
PE161abcpp: Phosphatidylethanolamine transport via ABC system (n-C16:1, periplasm) | ATP [cytosol] + H2O [cytosol] + Phosphatidylethanolamine (dihexadec-9enoyl, n-C16:1) [cytosol] => ADP [cytosol] + H+ [cytosol] + Phosphate [cytosol] + Phosphatidylethanolamine (dihexadec-9enoyl, n-C16:1) [periplasm] | several | - | WP_011864118.1 or WP_011865437.1 or WP_011866883.1 | -
PE180abcpp: Phosphatidylethanolamine transport via ABC system (n-C18:0, periplasm) | ATP [cytosol] + H2O [cytosol] + Phosphatidylethanolamine (dioctadecanoyl, n-C18:0) [cytosol] => ADP [cytosol] + H+ [cytosol] + Phosphate [cytosol] + Phosphatidylethanolamine (dioctadecanoyl, n-C18:0) [periplasm] | several | - | WP_011864118.1 or WP_011865437.1 or WP_011866883.1 | -
PE181abcpp: Phosphatidylethanolamine transport via ABC system (n-C18:1, periplasm) | ATP [cytosol] + H2O [cytosol] + Phosphatidylethanolamine (dioctadec-11-enoyl, n-C18:1) [cytosol] => ADP [cytosol] + H+ [cytosol] + Phosphate [cytosol] + Phosphatidylethanolamine (dioctadec-11-enoyl, n-C18:1) [periplasm] | several | - | WP_011864118.1 or WP_011865437.1 or WP_011866883.1 | -
PG120abcpp: Phosphatidylglycerol transport via ABC system (n-C12:0, periplasm) | ATP [cytosol] + H2O [cytosol] + Phosphatidylglycerol (didodecanoyl, n-C12:0) [cytosol] => ADP [cytosol] + H+ [cytosol] + Phosphate [cytosol] + Phosphatidylglycerol (didodecanoyl, n-C12:0) [periplasm] | several | - | WP_011865437.1 or WP_011866883.1 | -
PG140abcpp: Phosphatidylglycerol transport via ABC system (n-C14:0, periplasm) | ATP [cytosol] + H2O [cytosol] + Phosphatidylglycerol (ditetradecanoyl, n-C14:0) [cytosol] => ADP [cytosol] + H+ [cytosol] + Phosphate [cytosol] + Phosphatidylglycerol (ditetradecanoyl, n-C14:0) [periplasm] | several | - | WP_011865437.1 or WP_011866883.1 | -
PG141abcpp: Phosphatidylglycerol transport via ABC system (n-C14:1, periplasm) | ATP [cytosol] + H2O [cytosol] + Phosphatidylglycerol (ditetradec-7-enoyl, n-C14:1) [cytosol] => ADP [cytosol] + H+ [cytosol] + Phosphate [cytosol] + Phosphatidylglycerol (ditetradec-7-enoyl, n-C14:1) [periplasm] | several | - | WP_011865437.1 or WP_011866883.1 | -
PG160abcpp: Phosphatidylglycerol transport via ABC system (n-C16:0, periplasm) | ATP [cytosol] + H2O [cytosol] + Phosphatidylglycerol (dihexadecanoyl, n-C16:0) [cytosol] => ADP [cytosol] + H+ [cytosol] + Phosphate [cytosol] + Phosphatidylglycerol (dihexadecanoyl, n-C16:0) [periplasm] | several | - | WP_011865437.1 or WP_011866883.1 | -
PG161abcpp: Phosphatidylglycerol transport via ABC system (n-C16:1, periplasm) | ATP [cytosol] + H2O [cytosol] + Phosphatidylglycerol (dihexadec-9-enoyl, n-C16:1) [cytosol] => ADP [cytosol] + H+ [cytosol] + Phosphate [cytosol] + Phosphatidylglycerol (dihexadec-9-enoyl, n-C16:1) [periplasm] | several | - | WP_011865437.1 or WP_011866883.1 | -
PG180abcpp: Phosphatidylglycerol transport via ABC system (n-C18:0, periplasm) | ATP [cytosol] + H2O [cytosol] + Phosphatidylglycerol (dioctadecanoyl, n-C18:0) [cytosol] => ADP [cytosol] + H+ [cytosol] + Phosphate [cytosol] + Phosphatidylglycerol (dioctadecanoyl, n-C18:0) [periplasm] | several | - | WP_011865437.1 or WP_011866883.1 | -
PG181abcpp: Phosphatidylglycerol transport via ABC system (n-C18:1, periplasm) | ATP [cytosol] + H2O [cytosol] + Phosphatidylglycerol (dioctadec-11-enoyl, n-C18:1) [cytosol] => ADP [cytosol] + H+ [cytosol] + Phosphate [cytosol] + Phosphatidylglycerol (dioctadec-11-enoyl, n-C18:1) [periplasm] | several | - | WP_011865437.1 or WP_011866883.1 | -
PGP120abcpp: Phosphatidylglycerophosphate transport via ABC system (n-C12:0, periplasm) | ATP [cytosol] + H2O [cytosol] + Phosphatidylglycerophosphate (didodecanoyl, n-C12:0) [cytosol] => ADP [cytosol] + H+ [cytosol] + Phosphate [cytosol] + Phosphatidylglycerophosphate (didodecanoyl, n-C12:0) [periplasm] | several | - | WP_011864118.1 or WP_011865437.1 or WP_011866883.1 | -
PGP140abcpp: Phosphatidylglycerophosphate transport via ABC system (n-C14:0, periplasm) | ATP [cytosol] + H2O [cytosol] + Phosphatidylglycerophosphate (ditetradecanoyl, n-C14:0) [cytosol] => ADP [cytosol] + H+ [cytosol] + Phosphate [cytosol] + Phosphatidylglycerophosphate (ditetradecanoyl, n-C14:0) [periplasm] | several | - | WP_011865437.1 or WP_011866883.1 | -
PGP141abcpp: Phosphatidylglycerophosphate transport via ABC system (n-C14:1, periplasm) | ATP [cytosol] + H2O [cytosol] + Phosphatidylglycerophosphate (ditetradec-7-enoyl, n-C14:1) [cytosol] => ADP [cytosol] + H+ [cytosol] + Phosphate [cytosol] + Phosphatidylglycerophosphate (ditetradec-7-enoyl, n-C14:1) [periplasm] | several | - | WP_011865437.1 or WP_011866883.1 | -
PGP160abcpp: Phosphatidylglycerophosphate transport via ABC system (n-C16:0, periplasm) | ATP [cytosol] + H2O [cytosol] + Phosphatidylglycerophosphate (dihexadecanoyl, n-C16:0) [cytosol] => ADP [cytosol] + H+ [cytosol] + Phosphate [cytosol] + Phosphatidylglycerophosphate (dihexadecanoyl, n-C16:0) [periplasm] | several | - | WP_011864118.1 or WP_011865437.1 or WP_011866883.1 | -
PGP161abcpp: Phosphatidylglycerophosphate transport via ABC system (n-C16:1, periplasm) | ATP [cytosol] + H2O [cytosol] + Phosphatidylglycerophosphate (dihexadec-9-enoyl, n-C16:1) [cytosol] => ADP [cytosol] + H+ [cytosol] + Phosphate [cytosol] + Phosphatidylglycerophosphate (dihexadec-9-enoyl, n-C16:1) [periplasm] | several | - | WP_011864118.1 or WP_011865437.1 or WP_011866883.1 | -
PGP180abcpp: Phosphatidylglycerophosphate transport via ABC system (n-C18:0, periplasm) | ATP [cytosol] + H2O [cytosol] + Phosphatidylglycerophosphate (dioctadecanoyl, n-C18:0) [cytosol] => ADP [cytosol] + H+ [cytosol] + Phosphate [cytosol] + Phosphatidylglycerophosphate (dioctadecanoyl, n-C18:0) [periplasm] | several | - | WP_011864118.1 or WP_011865437.1 or WP_011866883.1 | -
PGP181abcpp: Phosphatidylglycerophosphate transport via ABC system (n-C18:1, periplasm) | ATP [cytosol] + H2O [cytosol] + Phosphatidylglycerophosphate (dioctadec-11-enoyl, n-C18:1) [cytosol] => ADP [cytosol] + H+ [cytosol] + Phosphate [cytosol] + Phosphatidylglycerophosphate (dioctadec-11-enoyl, n-C18:1) [periplasm] | several | - | WP_011864118.1 or WP_011865437.1 or WP_011866883.1 | -
PPAt2pp: H+/Propionate symporter (periplasm) | H+ [periplasm] + Propionate (n-C3:0) [periplasm] => H+ [cytosol] + Propionate (n-C3:0) [cytosol] | several | - | WP_011866168.1 | -
PPAt4pp: Na+/Propionate symporter (periplasm) | Sodium [periplasm] + Propionate (n-C3:0) [periplasm] => Sodium [cytosol] + Propionate (n-C3:0) [cytosol] | several | - | WP_011866168.1 or WP_011866232.1 | -
PPPNt2rpp: 3-phenylpropionate transport via proton symport, reversible (periplasm) | H+ [periplasm] + Phenylpropanoate [periplasm] <=> H+ [cytosol] + Phenylpropanoate [cytosol] | several | - | WP_011866212.1 | -
PROGLYabcpp: L-Prolinylglycine (Pro-Gly) transport via ABC system (periplasm) | ATP [cytosol] + H2O [cytosol] + L-Prolinylglycine [periplasm] => ADP [cytosol] + H+ [cytosol] + Phosphate [cytosol] + L-Prolinylglycine [cytosol] | several | - | - | -
PROt4pp: Na+/Proline-L symporter (periplasm) | Sodium [periplasm] + L-Proline [periplasm] => Sodium [cytosol] + L-Proline [cytosol] | several | - | WP_011866232.1 | -
PTRCabcpp: Putrescine transport via ABC system (periplasm) | ATP [cytosol] + H2O [cytosol] + Putrescine [periplasm] => ADP [cytosol] + H+ [cytosol] + Phosphate [cytosol] + Putrescine [cytosol] | several | 3.6.3.31 | WP_011865414.1 or (WP_011864771.1 and WP_011864779.1 and WP_011864780.1 and WP_011864781.1) or (WP_011864778.1 and WP_011864779.1 and WP_011864780.1 and WP_011864781.1) | -
PYRt4pp: Pyruvate transport via sodium symport | Sodium [periplasm] + Pyruvate [periplasm] => Sodium [cytosol] + Pyruvate [cytosol] | several | - | WP_011866168.1 | -
SALCHS4abcpp: Salmochelin S4 transport via ABC system periplasm | ATP [cytosol] + H2O [cytosol] + Salmochelin-S4 [cytosol] => ADP [cytosol] + H+ [cytosol] + Phosphate [cytosol] + Salmochelin-S4 [periplasm] | several | - | WP_011864118.1 | -
SERt2rpp: L-serine reversible transport via proton symport (periplasm) | H+ [periplasm] + L-Serine [periplasm] <=> H+ [cytosol] + L-Serine [cytosol] | several | - | WP_011864545.1 | -
SERt4pp: L-serine via sodium symport (periplasm) | Sodium [periplasm] + L-Serine [periplasm] => Sodium [cytosol] + L-Serine [cytosol] | several | - | WP_011865257.1 | -
TARTRDtpp: D Tartrate facilitated transport periplasm | D-tartrate [periplasm] <=> D-tartrate [cytosol] | several | - | - | -
TAURabcpp: Taurine transport via ABC system (periplasm) | ATP [cytosol] + H2O [cytosol] + Taurine [periplasm] => ADP [cytosol] + H+ [cytosol] + Phosphate [cytosol] + Taurine [cytosol] | several | 3.6.3.36 | - | -
TREptspp: Trehalose transport via PEP:Pyr PTS (periplasm) | Phosphoenolpyruvate [cytosol] + Trehalose [periplasm] => Pyruvate [cytosol] + Alpha,alpha'-Trehalose 6-phosphate [cytosol] | several | 2.7.1.69 | - | -
TRPt2rpp: L-tryptophan reversible transport via proton symport (periplasm) | H+ [periplasm] + L-Tryptophan [periplasm] <=> H+ [cytosol] + L-Tryptophan [cytosol] | several | - | WP_011867326.1 | -
TYRt2rpp: L-tyrosine reversible transport via proton symport (periplasm) | H+ [periplasm] + L-Tyrosine [periplasm] <=> H+ [cytosol] + L-Tyrosine [cytosol] | several | - | WP_041406728.1 | -
UREAtpp: Urea transport via facilitate diffusion (periplasm) | Urea [periplasm] <=> Urea [cytosol] | several | - | - | -
VALabcpp: L-valine transport via ABC system (periplasm) | ATP [cytosol] + H2O [cytosol] + L-Valine [periplasm] => ADP [cytosol] + H+ [cytosol] + Phosphate [cytosol] + L-Valine [cytosol] | several | - | WP_011866403.1 and WP_011866404.1 and WP_011866405.1 and WP_011866406.1 and WP_011866408.1 | -
VALt2rpp: L-valine reversible transport via proton symport (periplasm) | H+ [periplasm] + L-Valine [periplasm] <=> H+ [cytosol] + L-Valine [cytosol] | several | - | WP_011864575.1 | -
XYLt2pp: D-xylose transport in via proton symport (periplasm) | H+ [periplasm] + D-Xylose [periplasm] => H+ [cytosol] + D-Xylose [cytosol] | several | - | WP_011866478.1 | -
ARGORNt7pp: Arginine/ornithine antiporter (periplasm) | Ornithine [cytosol] + L-Arginine [periplasm] <=> L-Arginine [cytosol] + Ornithine [periplasm] | several | - | WP_011867391.1 | -
ARGt3pp: L-arginine transport out via proton antiport (cytoplasm to periplasm) | L-Arginine [cytosol] + H+ [periplasm] => H+ [cytosol] + L-Arginine [periplasm] | several | - | WP_041406616.1 | -
ASO4rt2rpp: Arsenate reversible transport via symport (periplasm) | H+ [periplasm] + Arsenate [periplasm] <=> Arsenate [cytosol] + H+ [cytosol] | several | - | - | -
ASO4t4pp: Arsenate transporter via sodium antiport (periplasm) | Arsenate [cytosol] + Sodium [periplasm] => Sodium [cytosol] + Arsenate [periplasm] | several | - | WP_011864224.1 | -
CRNDt2rpp: D-carnitine outward transport (H+ antiport) | D-Carnitine [periplasm] + H+ [periplasm] <=> D-Carnitine [cytosol] + H+ [cytosol] | several | - | - | -
CRNt8pp: L-carnitine/D-carnitine antiporter (periplasm) | D-Carnitine [cytosol] + L-Carnitine [periplasm] => L-Carnitine [cytosol] + D-Carnitine [periplasm] | several | - | WP_011866473.1 | -
FORt2pp: Formate transport via proton symport (uptake only, periplasm) | Formate [periplasm] + H+ [periplasm] => Formate [cytosol] + H+ [cytosol] | several | - | WP_011866185.1 | -
FORtppi: Formate transport via diffusion (cytoplasm to periplasm) | Formate [cytosol] => Formate [periplasm] | several | - | WP_011866185.1 | -
INDOLEt2pp: Indole transport via proton symport, irreversible (periplasm) | H+ [cytosol] + Indole [cytosol] => H+ [periplasm] + Indole [periplasm] | several | - | WP_011863841.1 or (WP_011863841.1 and WP_011863842.1) or (WP_011863841.1 and WP_011863842.1 and WP_041406334.1) | -
INDOLEt2rpp: Indole transport via proton symport, reversible (periplasm) | H+ [periplasm] + Indole [periplasm] <=> H+ [cytosol] + Indole [cytosol] | several | - | WP_011867326.1 | -
THRt2pp: L-threonine efflux transport via proton antiport (periplasm) | L-Threonine [cytosol] + H+ [periplasm] => H+ [cytosol] + L-Threonine [periplasm] | several | - | WP_011865261.1 | -
THRt4pp: L-threonine  via sodium symport (periplasm) | Sodium [periplasm] + L-Threonine [periplasm] => Sodium [cytosol] + L-Threonine [cytosol] | several | - | WP_011865257.1 | -

Genes: WP_011866168.1, WP_011865972.1, WP_011866884.1, WP_011865662.1, WP_011865664.1, WP_011866438.1, WP_011865663.1, WP_011865483.1, WP_011866905.1, WP_011866646.1, WP_011867391.1, WP_041406616.1, WP_011864224.1, WP_041406394.1, WP_011866473.1, WP_011864419.1, WP_011864420.1, WP_011864729.1, WP_011864373.1, WP_011864118.1, WP_011866185.1, WP_011866478.1, WP_011866330.1, WP_011863912.1, WP_011865954.1, WP_011867545.1, WP_011866403.1, WP_011866404.1, WP_011866405.1, WP_011866406.1, WP_011866408.1, WP_011864575.1, WP_011863841.1, WP_011863842.1, WP_041406334.1, WP_011867326.1, WP_011867066.1, WP_011865437.1, WP_011866883.1, WP_011865198.1, WP_041406349.1, WP_011865536.1, WP_011866232.1, WP_011866212.1, WP_011865414.1, WP_011864771.1, WP_011864779.1, WP_011864780.1, WP_011864781.1, WP_011864778.1, WP_011864545.1, WP_011865257.1, WP_011865261.1, WP_041406728.1